Organism: Histidinibacterium lentulum. Proteins placed by automatic annotation (unreviewed entries).

Sub-pathway: pyridoxine 5'-phosphate from D-erythrose 4-phosphate
Step 4 of 5: 4-hydroxythreonine-4-phosphate dehydrogenase (EC 1.1.1.262). Genes: pdxA (EAT49_16060, A0A3N2QTB8)
  4-(phosphooxy)-L-threonine + NAD(+) = 3-amino-2-oxopropyl phosphate + CO2 + NADH [RHEA:32275]
Step 5 of 5: pyridoxine 5'-phosphate synthase (EC 2.6.99.2). Genes: pdxJ (EAT49_10355, A0A3N2R5E1)
  3-amino-2-oxopropyl phosphate + 1-deoxy-D-xylulose 5-phosphate = pyridoxine 5'-phosphate + phosphate + 2 H2O + H(+) [RHEA:15265]

Pathway: pyridoxine 5'-phosphate biosynthesis (cofactor biosynthesis) in Histidinibacterium lentulum.
